Organism: Aquibium carbonis. Proteins placed by automatic annotation (unreviewed entries).

Member: glycerol-3-phosphate dehydrogenase [NAD(P)(+)] (EC 1.1.1.94); glycerol-3-phosphate dehydrogenase (NAD(+)) (EC 1.1.1.8). Genes: gpsA (EJC49_01335, A0A3S0A3Z9)
  sn-glycerol 3-phosphate + NAD(+) = dihydroxyacetone phosphate + NADH + H(+) [RHEA:11092]
  sn-glycerol 3-phosphate + NADP(+) = dihydroxyacetone phosphate + NADPH + H(+) [RHEA:11096]

Pathway: glycerophospholipid metabolism (membrane lipid metabolism) in Aquibium carbonis.
